Pathway: Phosphonate and phosphinate metabolism - Francisella halioticida
KEGG pathway fha00440
Organism: Francisella halioticida (Prokaryotes > Bacteria > other Gammaproteobacteria > Francisella)
The steps and any description are KEGG's general ones. This genome's genes are matched to them by orthology.
Class: Metabolism > Metabolism of other amino acids

[Reactions]
* 2-Aminoethylphosphonate => (2-Amino-1-hydroxyethyl)phosphonate. 2-Aminoethylphosphonate + 2-Oxoglutarate + Oxygen <=> (2-Amino-1-hydroxyethyl)phosphonate + Succinate + CO2 (R10724, EC 1.14.11.46). Catalysed by 2-aminoethylphosphonate dioxygenase: CDV26_02635.
* (2-Amino-1-hydroxyethyl)phosphonate => Glycine. (2-Amino-1-hydroxyethyl)phosphonate + Oxygen <=> Glycine + Orthophosphate (R10722, EC 1.13.11.78). Catalysed by 2-amino-1-hydroxyethylphosphonate dioxygenase (glycine-forming): CDV26_02630.
